Terpenoid backbone biosynthesis - Nostocoides sp. HKS02
KEGG pathway teh00900
Organism: Nostocoides sp. HKS02 (Prokaryotes > Bacteria > Actinomycetota > Nostocoides)
Derived from the reference map by orthology, which does not show that the pathway is active here.
Class: Metabolism > Metabolism of terpenoids and polyketides

[C5 isoprenoid biosynthesis, non-mevalonate pathway (module M00096, partly present)]
1. D-Glyceraldehyde 3-phosphate + Pyruvate <=> 1-Deoxy-D-xylulose 5-phosphate. Pyruvate + D-Glyceraldehyde 3-phosphate <=> 1-Deoxy-D-xylulose 5-phosphate + CO2 (R05636, EC 2.2.1.7). Catalysed by 1-deoxy-D-xylulose-5-phosphate synthase: dxs (GKE56_06075).
2. 1-Deoxy-D-xylulose 5-phosphate => 2-C-Methyl-D-erythritol 4-phosphate. 2-C-Methyl-D-erythritol 4-phosphate + NADP+ <=> 1-Deoxy-D-xylulose 5-phosphate + NADPH + H+ (R05688, EC 1.1.1.267). Catalysed by 1-deoxy-D-xylulose-5-phosphate reductoisomerase: GKE56_07770.
3. 2-C-Methyl-D-erythritol 4-phosphate => 4-(Cytidine 5'-diphospho)-2-C-methyl-D-erythritol. 2-C-Methyl-D-erythritol 4-phosphate + CTP <=> 4-(Cytidine 5'-diphospho)-2-C-methyl-D-erythritol + Diphosphate (R05633, EC 2.7.7.60). Catalysed by 2-C-methyl-D-erythritol 4-phosphate cytidylyltransferase: GKE56_14815.
4. 4-(Cytidine 5'-diphospho)-2-C-methyl-D-erythritol => 2-Phospho-4-(cytidine 5'-diphospho)-2-C-methyl-D-erythritol. Reaction R05634. No gene is listed for this step.
5. 2-Phospho-4-(cytidine 5'-diphospho)-2-C-methyl-D-erythritol => 2-C-Methyl-D-erythritol 2,4-cyclodiphosphate. 2-Phospho-4-(cytidine 5'-diphospho)-2-C-methyl-D-erythritol <=> 2-C-Methyl-D-erythritol 2,4-cyclodiphosphate + CMP (R05637, EC 4.6.1.12). Catalysed by 2-C-methyl-D-erythritol 2,4-cyclodiphosphate synthase: GKE56_14825.
6. 2-C-Methyl-D-erythritol 2,4-cyclodiphosphate => 1-Hydroxy-2-methyl-2-butenyl 4-diphosphate. 2-C-Methyl-D-erythritol 2,4-cyclodiphosphate + 2 Reduced ferredoxin <=> 1-Hydroxy-2-methyl-2-butenyl 4-diphosphate + H2O + 2 Oxidized ferredoxin (R08689, EC 1.17.7.1). Catalysed by (E)-4-hydroxy-3-methylbut-2-enyl-diphosphate synthase: ispG (GKE56_07760). Alternatively: 1-Hydroxy-2-methyl-2-butenyl 4-diphosphate + H2O + Oxidized flavodoxin <=> 2-C-Methyl-D-erythritol 2,4-cyclodiphosphate + Reduced flavodoxin (R10859, EC 1.17.7.3). Catalysed by (E)-4-hydroxy-3-methylbut-2-enyl-diphosphate synthase: ispG.
7. 1-Hydroxy-2-methyl-2-butenyl 4-diphosphate => Isopentenyl diphosphate. 1-Hydroxy-2-methyl-2-butenyl 4-diphosphate + 2 Reduced ferredoxin + 2 H+ <=> Isopentenyl diphosphate + 2 Oxidized ferredoxin + H2O (R05884, EC 1.17.7.4). Catalysed by 4-hydroxy-3-methylbut-2-en-1-yl diphosphate reductase: GKE56_10140.
8. Isopentenyl diphosphate <=> Dimethylallyl diphosphate. Reaction R01123. No gene is listed for this step.

[C10-C20 isoprenoid biosynthesis, bacteria (module M00364, partly present)]
1. Dimethylallyl diphosphate + Isopentenyl diphosphate => Geranyl diphosphate. Dimethylallyl diphosphate + Isopentenyl diphosphate <=> Diphosphate + Geranyl diphosphate (R01658, EC 2.5.1.1). Catalysed by geranylgeranyl diphosphate synthase, type I: GKE56_06320.
2. Geranyl diphosphate + Isopentenyl diphosphate => trans,trans-Farnesyl diphosphate. Geranyl diphosphate + Isopentenyl diphosphate <=> Diphosphate + trans,trans-Farnesyl diphosphate (R02003, EC 2.5.1.10). Catalysed by geranylgeranyl diphosphate synthase, type I: GKE56_06320.
3. trans,trans-Farnesyl diphosphate + Isopentenyl diphosphate => Geranylgeranyl diphosphate. trans,trans-Farnesyl diphosphate + Isopentenyl diphosphate <=> Diphosphate + Geranylgeranyl diphosphate (R02061, EC 2.5.1.29). Catalysed by geranylgeranyl diphosphate synthase, type I: GKE56_06320.

[Further reactions]
Acetyl-CoA <=> Acetoacetyl-CoA. 2 Acetyl-CoA <=> CoA + Acetoacetyl-CoA (R00238, EC 2.3.1.9). Catalysed by acetyl-CoA C-acetyltransferase: GKE56_16175, GKE56_01315, GKE56_05260.
Geranyl diphosphate + Isopentenyl diphosphate => 2-cis,6-trans-Farnesyl diphosphate. Geranyl diphosphate + Isopentenyl diphosphate <=> 2-cis,6-trans-Farnesyl diphosphate + Diphosphate (R08528, EC 2.5.1.68). Catalysed by short-chain Z-isoprenyl diphosphate synthase: GKE56_16260.
1-Hydroxy-2-methyl-2-butenyl 4-diphosphate => Dimethylallyl diphosphate. Dimethylallyl diphosphate + 2 Oxidized ferredoxin + H2O <=> 1-Hydroxy-2-methyl-2-butenyl 4-diphosphate + 2 Reduced ferredoxin + 2 H+ (R08210, EC 1.17.7.4). Catalysed by 4-hydroxy-3-methylbut-2-en-1-yl diphosphate reductase: GKE56_10140.
trans,trans-Farnesyl diphosphate => di-trans,poly-cis-Undecaprenyl diphosphate. trans,trans-Farnesyl diphosphate + 8 Isopentenyl diphosphate <=> di-trans,poly-cis-Undecaprenyl diphosphate + 8 Diphosphate (R06447, EC 2.5.1.31). Catalysed by undecaprenyl diphosphate synthase: GKE56_02675.
